Organism: Megasphaera paucivorans. Proteins placed by automatic annotation (unreviewed entries).

Member: UDP-N-acetylmuramate dehydrogenase (EC 1.3.1.98). Genes: murB (SAMN05660299_00485, A0A1G9RJS1)
  UDP-N-acetyl-alpha-D-muramate + NADP(+) = UDP-N-acetyl-3-O-(1-carboxyvinyl)-alpha-D-glucosamine + NADPH + H(+) [RHEA:12248]
Member: glutamate racemase (EC 5.1.1.3). Genes: murI (SAMN05660299_01064, A0A1G9U0U7)
  L-glutamate = D-glutamate [RHEA:12813]
Member: UDP-N-acetylmuramoyl-L-alanine--D-glutamate ligase (EC 6.3.2.9). Genes: murD (SAMN05660299_01941, A0A1G9XY32)
  UDP-N-acetyl-alpha-D-muramoyl-L-alanine + D-glutamate + ATP = UDP-N-acetyl-alpha-D-muramoyl-L-alanyl-D-glutamate + ADP + phosphate + H(+) [RHEA:16429]
Member: UDP-N-acetylglucosamine 1-carboxyvinyltransferase (EC 2.5.1.7). Genes: murA (SAMN05660299_00903, A0A1G9TDA4)
  phosphoenolpyruvate + UDP-N-acetyl-alpha-D-glucosamine = UDP-N-acetyl-3-O-(1-carboxyvinyl)-alpha-D-glucosamine + phosphate [RHEA:18681]
Member: UDP-N-acetylmuramate--L-alanine ligase (EC 6.3.2.8); D-alanine--D-alanine ligase (EC 6.3.2.4). Genes: ddl (SAMN05660299_01943, A0A1G9XYC8)
  UDP-N-acetyl-alpha-D-muramate + L-alanine + ATP = UDP-N-acetyl-alpha-D-muramoyl-L-alanine + ADP + phosphate + H(+) [RHEA:23372]
  2 D-alanine + ATP = D-alanyl-D-alanine + ADP + phosphate + H(+) [RHEA:11224]
Member: UDP-N-acetylmuramoyl-L-alanyl-D-glutamate--2,6-diaminopimelate ligase (EC 6.3.2.13). Genes: murE (SAMN05660299_01938, A0A1G9XXK7)
  UDP-N-acetyl-alpha-D-muramoyl-L-alanyl-D-glutamate + meso-2,6-diaminopimelate + ATP = UDP-N-acetyl-alpha-D-muramoyl-L-alanyl-gamma-D-glutamyl-meso-2,6-diaminopimelate + ADP + phosphate + H(+) [RHEA:23676]
Member: peptidoglycan glycosyltransferase (EC 2.4.99.28). Genes: rodA (SAMN05660299_00576, A0A1G9S0Y6)
  [GlcNAc-(1->4)-Mur2Ac(oyl-L-Ala-gamma-D-Glu-L-Lys-D-Ala-D-Ala)](n)-di-trans,octa-cis-undecaprenyl diphosphate + beta-D-GlcNAc-(1->4)-Mur2Ac(oyl-L-Ala-gamma-D-Glu-L-Lys-D-Ala-D-Ala)-di-trans,octa-cis-undecaprenyl diphosphate = [GlcNAc-(1->4)-Mur2Ac(oyl-L-Ala-gamma-D-Glu-L-Lys-D-Ala-D-Ala)](n+1)-di-trans,octa-cis-undecaprenyl diphosphate + di-trans,octa-cis-undecaprenyl diphosphate + H(+) [RHEA:23708]
Member: UDP-N-acetylmuramoyl-tripeptide--D-alanyl-D-alanine ligase (EC 6.3.2.10). Genes: murF (SAMN05660299_01939, A0A1G9XZI2)
  D-alanyl-D-alanine + UDP-N-acetyl-alpha-D-muramoyl-L-alanyl-gamma-D-glutamyl-meso-2,6-diaminopimelate + ATP = UDP-N-acetyl-alpha-D-muramoyl-L-alanyl-gamma-D-glutamyl-meso-2,6-diaminopimeloyl-D-alanyl-D-alanine + ADP + phosphate + H(+) [RHEA:28374]
Member: phospho-N-acetylmuramoyl-pentapeptide-transferase (EC 2.7.8.13). Genes: mraY (SAMN05660299_01940, A0A1G9XY14)
  UDP-N-acetyl-alpha-D-muramoyl-L-alanyl-gamma-D-glutamyl-meso-2,6-diaminopimeloyl-D-alanyl-D-alanine + di-trans,octa-cis-undecaprenyl phosphate = di-trans,octa-cis-undecaprenyl diphospho-N-acetyl-alpha-D-muramoyl-L-alanyl-D-glutamyl-meso-2,6-diaminopimeloyl-D-alanyl-D-alanine + UMP [RHEA:28386]
Member: undecaprenyldiphospho-muramoylpentapeptide beta-N-acetylglucosaminyltransferase (EC 2.4.1.227). Genes: murG (SAMN05660299_01942, A0A1G9XZU5)
  di-trans,octa-cis-undecaprenyl diphospho-N-acetyl-alpha-D-muramoyl-L-alanyl-D-glutamyl-meso-2,6-diaminopimeloyl-D-alanyl-D-alanine + UDP-N-acetyl-alpha-D-glucosamine = di-trans,octa-cis-undecaprenyl diphospho-[N-acetyl-alpha-D-glucosaminyl-(1->4)]-N-acetyl-alpha-D-muramoyl-L-alanyl-D-glutamyl-meso-2,6-diaminopimeloyl-D-alanyl-D-alanine + UDP + H(+) [RHEA:31227]
Other members. Genes: SAMN05660299_02139 (A0A1G9YS26)

Pathway: peptidoglycan biosynthesis (cell wall biogenesis) in Megasphaera paucivorans.
